2607663.3 (emmamglass/ProbioticsAndWomensHealth): Phenylpropanoid biosynthesis
Organism: Yersinia canariae
4 reactions and 4 genes.
The model file names no subsystems; reactions are grouped by the subsystem or pathway that their identifiers have in BiGG, VMH, KEGG or MetaCyc, so a group may be only a fragment of its pathway.
Gene identifiers with a prefix, such as now:GBF35_11770, appear to be sequence matches in KEGG and can belong to other species.

- beta-D-Glucosyl-2-coumarinate + H2O <=> 2-Coumarinate + beta-D-Glucose in the cytosol. Beta-D-Glucosyl-2-Coumarinate Glucohydrolase (EC 3.2.1.21), encoded by now:GBF35_11770 or noa:BKM31_32915.
- 4-Coumarate + H+ => 4-Vinylphenol + CO2 in the cytosol. phenylacrylic acid decarboxylase (EC 4.1.1.-), encoded by yca:F0T03_07535.
- Caffeate + H+ => 3,4-Dihydroxystyrene + CO2 in the cytosol. rxn02415 (EC 4.1.1.-), encoded by yca:F0T03_07535.
- 5-Hydroxyferuloyl-CoA + S-Adenosyl-L-methionine <=> Sinapoyl-CoA + S-Adenosyl-homocysteine + H+ in the cytosol. S-Adenosyl-L-Methionine:Caffeoyl-Coa 3-O-Methyltransferase (EC 2.1.1.104), encoded by rca:Rcas_1933.